# Nitrotoluene degradation - Pantoea vagans C9-1
KEGG pathway pva00633
Organism: Pantoea vagans C9-1 (Prokaryotes > Bacteria > Enterobacteria > Pantoea)
The steps and any description are KEGG's general ones. This genome's genes are matched to them by orthology.
Class: Metabolism > Xenobiotics biodegradation and metabolism

Reactions:
- Trinitrotoluene => 4-Hydroxylamino-2,6-dinitrotoluene. Trinitrotoluene + 2 NADPH + 2 H+ <=> 4-Hydroxylamino-2,6-dinitrotoluene + 2 NADP+ + H2O (R08014, EC 1.-.-.-). Catalysed by nitroreductase: mdaA (Pvag_0693); N-ethylmaleimide reductase: nemA (Pvag_1177), nemA (Pvag_pPag30156).
- Trinitrotoluene => 4-Hydroxylamino-2,6-dinitrotoluene. Trinitrotoluene + 2 NADH + 2 H+ <=> 4-Hydroxylamino-2,6-dinitrotoluene + 2 NAD+ + H2O (R08017, EC 1.-.-.-). Catalysed by nitroreductase: mdaA; N-ethylmaleimide reductase: nemA.
- Trinitrotoluene => 2-Hydroxylamino-4,6-dinitrotoluene. Trinitrotoluene + 2 NADH + 2 H+ <=> 2-Hydroxylamino-4,6-dinitrotoluene + 2 NAD+ + H2O (R08042, EC 1.-.-.-). Catalysed by nitroreductase: mdaA; N-ethylmaleimide reductase: nemA.
